Carbohydrate-active enzymes of one genome, by CAZy family (locus or protein name [GenBank protein]).
Glycoside Hydrolases (GH) in 18 proteins; GlycosylTransferases (GT) in 54 proteins; Carbohydrate Esterases (CE) in 2 proteins; Carbohydrate-Binding Modules (CBM) in 6 proteins

GH3
  BJI67_08315 [AOV17060.1]
GH8
  BJI67_13280 [AOV18633.1]
GH13
  BJI67_05240 [AOV16553.1]
GH15
  BJI67_08655 [AOV17118.1]
GH23
  BJI67_12280 [AOV17728.1]
  BJI67_08470 [AOV17084.1]
  BJI67_05595 [AOV16610.1]
GH23+CBM50+CBM50+CBM50+CBM50
  BJI67_09965 [AOV17343.1]
GH39
  BJI67_15940 (fragment) [AOV18733.1]
GH57
  BJI67_08420 (fragment) [AOV17075.1]
  BJI67_04685 [AOV16463.1]
GH73
  BJI67_05645 [AOV16620.1]
GH77
  BJI67_08415 [AOV18529.1]
GH100
  BJI67_11620 [AOV18598.1]
GH103
  BJI67_04380 [AOV18422.1]
GH186
  BJI67_03990 [AOV16343.1]
GHnc
  BJI67_07690 [AOV16963.1]
GT1
  BJI67_10625 [AOV17451.1]
  BJI67_08785 [AOV18533.1]
GT2
  BJI67_03035 [AOV16177.1]
  BJI67_11300 [AOV17568.1]
  BJI67_03985 [AOV16342.1]
  BJI67_10645 [AOV17455.1]
  BJI67_13225 [AOV17891.1]
  BJI67_13285 [AOV17901.1]
  BJI67_01050 [AOV15840.1]
GT2+GT2
  BJI67_11305 [AOV17569.1]
GT2+GT4
  BJI67_05665 [AOV18456.1]
GT4
  BJI67_11295 (fragment) [AOV17567.1]
  BJI67_06885 [AOV16821.1]
  BJI67_10700 [AOV17466.1]
  BJI67_13240 [AOV17893.1]
  BJI67_13230 [AOV17892.1]
  BJI67_05950 [AOV16666.1]
  BJI67_10605 [AOV18574.1]
  BJI67_11290 [AOV17566.1]
  BJI67_03065 [AOV16183.1]
  BJI67_02135 [AOV18364.1]
  BJI67_08770 [AOV17139.1]
  BJI67_03770 [AOV18404.1]
  BJI67_02130 [AOV16027.1]
  BJI67_10250 [AOV17387.1]
  BJI67_08765 [AOV17138.1]
  BJI67_06900 [AOV16824.1]
  BJI67_06895 [AOV16823.1]
  BJI67_03045 [AOV16179.1]
  BJI67_10845 [AOV17491.1]
GT5
  BJI67_05040 [AOV16521.1]
  BJI67_04680 [AOV16462.1]
GT9
  BJI67_03040 [AOV16178.1]
  BJI67_03025 [AOV16175.1]
  BJI67_03055 [AOV16181.1]
  BJI67_03030 [AOV16176.1]
  BJI67_03070 [AOV16184.1]
GT19
  BJI67_06355 [AOV16735.1]
GT28
  BJI67_13370 [AOV17917.1]
GT30
  BJI67_10830 (fragment) [AOV17488.1]
  BJI67_03090 [AOV16187.1]
GT35
  BJI67_02875 [AOV16150.1]
  BJI67_08860 [AOV17156.1]
GT51
  BJI67_08170 [AOV17036.1]
  BJI67_08950 [AOV17172.1]
  BJI67_14770 [AOV18154.1]
GT81
  BJI67_05245 [AOV16554.1]
GT107
  BJI67_10600 [AOV18573.1]
GT119
  BJI67_11575 [AOV18596.1]
  BJI67_13375 [AOV17918.1]
  BJI67_04375 [AOV16406.1]
GTnc
  BJI67_03050 [AOV16180.1]
  BJI67_06950 [AOV16831.1]
CE4
  BJI67_10325 [AOV18565.1]
CE11
  BJI67_13335 [AOV17910.1]
CBM50
  BJI67_15020 [AOV18674.1]
  BJI67_16210 [AOV18782.1]
  BJI67_11055 [AOV18582.1]
  BJI67_11255 [AOV18589.1]
CBMnc+GH13
  BJI67_08430 [AOV17077.1]

The entry described above is Acidihalobacter prosperus V6.